L-leucine biosynthesis in Bordetella ansorpii

Class: Amino-acid biosynthesis. Proteins placed by automatic annotation (unreviewed entries).

Sub-pathway: L-leucine from 3-methyl-2-oxobutanoate
Step 1 of 4: 2-isopropylmalate synthase (EC 2.3.3.13). Genes: leuA (SAMEA3906486_00990, A0A157S7T8), leuA1 (SAMEA3906486_03070, A0A157SIW8)
  3-methyl-2-oxobutanoate + acetyl-CoA + H2O = (2S)-2-isopropylmalate + CoA + H(+) [RHEA:21524]
Step 2 of 4: 3-isopropylmalate dehydratase (EC 4.2.1.33). Genes: leuD_1 (SAMEA3906486_01389, A0A157SA32), leuC3 (SAMEA3906486_01388, A0A157SAA7), leuD_2 (SAMEA3906486_03824, A0A157SNP6), leuC2 (SAMEA3906486_03825, A0A157SPU7)
  (2R,3S)-3-isopropylmalate = (2S)-2-isopropylmalate [RHEA:32287]
Step 3 of 4: 3-isopropylmalate dehydrogenase (EC 1.1.1.85). Genes: leuB (SAMEA3906486_03823, A0A157SNC1)
  (2R,3S)-3-isopropylmalate + NAD(+) = 4-methyl-2-oxopentanoate + CO2 + NADH [RHEA:32271]
Step 4 of 4: branched-chain-amino-acid transaminase (EC 2.6.1.42). Genes: ilvE_3 (SAMEA3906486_02882, A0A157SI17)
  L-leucine + 2-oxoglutarate = 4-methyl-2-oxopentanoate + L-glutamate [RHEA:18321]
  L-valine + 2-oxoglutarate = 3-methyl-2-oxobutanoate + L-glutamate [RHEA:24813]
  L-isoleucine + 2-oxoglutarate = (S)-3-methyl-2-oxopentanoate + L-glutamate [RHEA:24801]
Step 4 of 4: branched-chain-amino-acid transaminase (EC 2.6.1.42). Genes: ilvE_2 (SAMEA3906486_01519, A0A157SAI5)
  L-valine + 2-oxoglutarate = 3-methyl-2-oxobutanoate + L-glutamate [RHEA:24813]
  L-isoleucine + 2-oxoglutarate = (S)-3-methyl-2-oxopentanoate + L-glutamate [RHEA:24801]
  L-leucine + 2-oxoglutarate = 4-methyl-2-oxopentanoate + L-glutamate [RHEA:18321]
